Organism: Ustilago hordei. Proteins placed by automatic annotation (unreviewed entries).

Sub-pathway: UMP from uridine
Step 1 of 1: uridine/cytidine kinase (EC 2.7.1.48). Genes: UHOR_02993 (I2G1Y1)
  uridine + ATP = UMP + ADP + H(+) [RHEA:16825]
  cytidine + ATP = CMP + ADP + H(+) [RHEA:24674]

Pathway: UMP biosynthesis via salvage pathway (pyrimidine metabolism) in Ustilago hordei.
